Organism: Tannerella forsythia 92A2. Proteins placed by automatic annotation (unreviewed entries).

Member: preQ1 synthase (EC 1.7.1.13). Genes: queF (BFO_2150, G8UIK1)
  7-aminomethyl-7-carbaguanine + 2 NADP(+) = 7-cyano-7-carbaguanine + 2 NADPH + 3 H(+) [RHEA:13409]
Member: tRNA-guanosine(34) preQ1 transglycosylase (EC 2.4.2.29). Genes: tgt (BFO_2274, G8UJV2)
  7-aminomethyl-7-carbaguanine + guanosine(34) in tRNA = 7-aminomethyl-7-carbaguanosine(34) in tRNA + guanine [RHEA:24104]
Member: S-adenosylmethionine:tRNA ribosyltransferase-isomerase (EC 2.4.99.17). Genes: queA (BFO_1766, G8UNJ5)
  7-aminomethyl-7-carbaguanosine(34) in tRNA + S-adenosyl-L-methionine = epoxyqueuosine(34) in tRNA + adenine + L-methionine + 2 H(+) [RHEA:32155]
Member: epoxyqueuosine reductase (EC 1.17.99.6). Genes: queH (BFO_2323, G8UJZ8)
  epoxyqueuosine(34) in tRNA + AH2 = queuosine(34) in tRNA + A + H2O [RHEA:32159]

Pathway: tRNA-queuosine biosynthesis (trna modification) in Tannerella forsythia 92A2.
